Organism: Candidatus Nitrososphaera gargensis Ga9.2, genome GCF_000303155.1 (Nitrososphaerota); 18 of 24 orthologous groups of one pathway present.

- CysG, Uroporphyrinogen-III C-methyltransferase (COG0007; EC 2.1.1.107): NGAR_RS12265 (WP_015020068.1, 249 aa)
  uroporphyrinogen III + 2 S-adenosyl-L-methionine = precorrin-2 + 2 S-adenosyl-L-homocysteine + H(+)
- CobF, Precorrin-2 methylase (COG2243; EC 2.1.1.130): NGAR_RS16585 (WP_148681660.1, 241 aa)
  precorrin-2 + S-adenosyl-L-methionine = precorrin-3A + S-adenosyl-L-homocysteine + H(+)
- CobJ, Precorrin-3B methylase (COG1010; EC 2.1.1.131): NGAR_RS11860 (WP_228369172.1, 288 aa)
  precorrin-3B + S-adenosyl-L-methionine = precorrin-4 + S-adenosyl-L-homocysteine + 3 H(+)
- CobM, Precorrin-4 methylase (COG2875; EC 2.1.1.133;EC 2.1.1.271): NGAR_RS16590 (WP_015020980.1, 266 aa)
  precorrin-4 + S-adenosyl-L-methionine = precorrin-5 + S-adenosyl-L-homocysteine; Co-precorrin-4 + S-adenosyl-L-methionine = Co-precorrin-5A + S-adenosyl-L-homocysteine + H(+)
- CobL, Precorrin-6B methylase 1 (COG2241; EC 2.1.1.132): NGAR_RS16840 (WP_015021032.1, 239 aa)
  precorrin-6B + 2 S-adenosyl-L-methionine = precorrin-8X + 2 S-adenosyl-L-homocysteine + CO2 + 3 H(+)
- CobL, Precorrin-6B methylase 2 (COG2242; EC 2.1.1.132): NGAR_RS00905 (WP_015017712.1, 253 aa), NGAR_RS07815 (WP_015019146.1, 313 aa), NGAR_RS07820 (WP_187147722.1, 340 aa), NGAR_RS14935 (WP_015020631.1, 195 aa)
  precorrin-6B + 2 S-adenosyl-L-methionine = precorrin-8X + 2 S-adenosyl-L-homocysteine + CO2 + 3 H(+)
- CobH, Precorrin-8X methylmutase CbiC/CobH (COG2082; EC 5.4.99.61): NGAR_RS08405 (WP_015019269.1, 226 aa)
  precorrin-8X + 3 H(+) = hydrogenobyrinate
- CobB, Cobyrinic acid a,c-diamide synthase (COG1797; EC 6.3.5.9;EC6.3.5.11): NGAR_RS08400 (WP_015019268.1, 456 aa)
  hydrogenobyrinate + 2 L-glutamine + 2 ATP + 2 H2O = hydrogenobyrinate a,c-diamide + 2 L-glutamate + 2 ADP + 2 phosphate + 2 H(+); cob(II)yrinate + 2 L-glutamine + 2 ATP + 2 H2O = cob(II)yrinate a,c diamide + 2 L-glutamate + 2 ADP + 2 phosphate + 2 H(+)
- BtuR, ATP:corrinoid adenosyltransferase (COG2109; EC 2.5.1.17): NGAR_RS08395 (WP_015019267.1, 177 aa)
  (1) 2 cob(II)alamin + reduced [electron-transfer flavoprotein] + 2 ATP = 2 adenosylcob(III)alamin + 2 triphosphate + oxidized [electron-transfer flavoprotein] + 3 H(+). (2) 2 cob(II)yrinate a,c diamide + reduced [electron-transfer flavoprotein] + 2 ATP = 2 adenosylcob(III)yrinate a,c-diamide + 2 triphosphate + oxidized [electron-transfer flavoprotein] + 3 H(+)
- PduO, Cob(II)alamin adenosyltransferase (COG2096; EC 2.5.1.17): NGAR_RS01165 (WP_015017774.1, 186 aa)
  (1) 2 cob(II)alamin + reduced [electron-transfer flavoprotein] + 2 ATP = 2 adenosylcob(III)alamin + 2 triphosphate + oxidized [electron-transfer flavoprotein] + 3 H(+). (2) 2 cob(II)yrinate a,c diamide + reduced [electron-transfer flavoprotein] + 2 ATP = 2 adenosylcob(III)yrinate a,c-diamide + 2 triphosphate + oxidized [electron-transfer flavoprotein] + 3 H(+)
- CobQ, Cobyric acid synthase (COG1492; EC 6.3.5.10): NGAR_RS00500 (WP_015017627.1, 283 aa)
  adenosylcob(III)yrinate a,c-diamide + 4 L-glutamine + 4 ATP + 4 H2O = adenosylcob(III)yrate + 4 L-glutamate + 4 ADP + 4 phosphate + 4 H(+)
- CbiB, Cobalamin biosynthesis protein CobD/CbiB (COG1270; EC 6.3.1.10): NGAR_RS00495 (WP_015017626.1, 320 aa)
  (1) (R)-1-aminopropan-2-yl phosphate + adenosylcob(III)yrate + ATP = adenosylcob(III)inamide phosphate + ADP + phosphate + H(+). (2) (R)-1-aminopropan-2-ol + adenosylcob(III)yrate + ATP = adenosylcob(III)inamide + ADP + phosphate + H(+)
- CobY, GTP:adenosylcobinamide-phosphate guanylyltransferase (COG2266; EC 2.7.7.62): NGAR_RS00485 (WP_148680763.1, 211 aa)
  adenosylcob(III)inamide phosphate + GTP + H(+) = adenosylcob(III)inamide-GDP + diphosphate
- CobS, Cobalamin synthase CobS (adenosylcobinamide-GDP ribazoletransferase) (COG0368; EC 2.7.8.26): NGAR_RS00490 (WP_015017625.1, 266 aa)
  (1) alpha-ribazole + adenosylcob(III)inamide-GDP = adenosylcob(III)alamin + GMP + H(+). (2) alpha-ribazole 5'-phosphate + adenosylcob(III)inamide-GDP = adenosylcob(III)alamin 5'-phosphate + GMP + H(+)
- SirB, Sirohydrochlorin ferrochelatase (COG2138; EC 4.99.1.3): NGAR_RS08410 (WP_015019270.1, 252 aa)
  (1) Co-sirohydrochlorin + 2 H(+) = sirohydrochlorin + Co(2+). (2) Co-precorrin-2 + 3 H(+) = precorrin-2 + Co(2+)
- CbiG, Cobalt-precorrin 5A hydrolase (COG2073; EC 3.7.1.12): NGAR_RS08430 (WP_015019274.1, 355 aa)
  Co-precorrin-5A + H2O = Co-precorrin-5B + acetaldehyde + H(+)
- CbiD, Cobalt-precorrin-5B methyltransferase (COG1903; EC 2.1.1.195): NGAR_RS08445 (WP_015019277.1, 385 aa)
  Co-precorrin-5B + S-adenosyl-L-methionine = Co-precorrin-6A + S-adenosyl-L-homocysteine
- CobT, NaMN:DMB phosphoribosyltransferase (COG2038; EC 2.4.2.21): NGAR_RS06595 (WP_015018899.1, 360 aa)
  5,6-dimethylbenzimidazole + nicotinate beta-D-ribonucleotide = alpha-ribazole 5'-phosphate + nicotinate + H(+)
Not found in this genome: CobK (COG2099), CobN (COG1429), CobT2 (COG4547), CobU (COG2087), CbiK (COG4822), CbiZ (COG1865)

Pathway or system: Cobalamine/B12 biosynthesis.
